DUMP biosynthesis in Hydrogenophilus thermoluteolus

Class: Pyrimidine metabolism. Proteins placed by automatic annotation (unreviewed entries).

Sub-pathway: dUMP from dCTP (dUTP route)
Step 1 of 2: dCTP deaminase (EC 3.5.4.13). Genes: dcd (HPTL_0907, A0A2Z6DXZ0)
  dCTP + H2O + H(+) = dUTP + NH4(+) [RHEA:22680]
Step 2 of 2: dUTP diphosphatase (EC 3.6.1.23). Genes: dut (HPTL_0803, A0A2Z6DX71)
  dUTP + H2O = dUMP + diphosphate + H(+) [RHEA:10248]
